AGORA2 Enterobacter cancerogenus ATCC 35316: Fatty acid synthesis
Organism: Enterobacter cancerogenus ATCC 35316
133 reactions and 12 genes.

reaction | equation | compartment | EC | gene rule | PMID
3OAS2M3: 2-methylpropionyl-ACPmalonyl-[acyl-carrier-protein] C-acyltransferase (decarboxylating) | 2-methylpropionyl-ACP,isobutyryl-ACP + proton + Malonyl-[acyl-carrier protein] => 4-methyl-3-oxo-pentanoyl-ACP + acyl carrier protein + Carbon dioxide | cytosol | 2.3.1.41 | 500639.8.peg.913 and 500639.8.peg.917 | -
3OAR4M5: 4-methyl-3-oxo-pentanoyl-ACPNADP+ oxidoreductase | 4-methyl-3-oxo-pentanoyl-ACP + proton + Nicotinamide adenine dinucleotide phosphate - reduced <=> 4-methyl-3-hydroxy-pentanoyl-ACP + Nicotinamide adenine dinucleotide phosphate | cytosol | 1.1.1.100 | 500639.8.peg.3222 or 500639.8.peg.9 or 500639.8.peg.915 | -
3HAD4M5: 4-methyl-3-hydroxy-pentanoyl-ACP hydro-lyase | 4-methyl-3-hydroxy-pentanoyl-ACP => 4-methyl-trans-pent-2-enoyl-ACP + Water | cytosol | 4.2.1.59 | 500639.8.peg.348 | -
EAR4M5x: 4-methyl-trans-pent-2-enoyl-ACPNAD+ oxidoreductase (A-specific) | 4-methyl-trans-pent-2-enoyl-ACP + proton + Nicotinamide adenine dinucleotide - reduced => 4-methyl-pentanoyl-ACP + Nicotinamide adenine dinucleotide | cytosol | 1.3.1.9 | 500639.8.peg.1515 | -
3OAS4M5: 4-methyl-pentanoyl-ACPmalonyl-[acyl-carrier-protein] C-acyltransferase (decarboxylating) | 4-methyl-pentanoyl-ACP + proton + Malonyl-[acyl-carrier protein] => 6-methyl-3-oxo-heptanoyl-ACP + acyl carrier protein + Carbon dioxide | cytosol | 2.3.1.41 | 500639.8.peg.913 and 500639.8.peg.917 | -
3OAR6M7: 6-methyl-3-oxo-heptanoyl-ACPNADP+ oxidoreductase | 6-methyl-3-oxo-heptanoyl-ACP + proton + Nicotinamide adenine dinucleotide phosphate - reduced <=> 6-methyl-3-hydroxy-heptanoyl-ACP + Nicotinamide adenine dinucleotide phosphate | cytosol | 1.1.1.100 | 500639.8.peg.3222 or 500639.8.peg.9 or 500639.8.peg.915 | -
3HAD6M7: 6-methyl-3-hydroxy-heptanoyl-ACP hydro-lyase | 6-methyl-3-hydroxy-heptanoyl-ACP => 6-methyl-trans-hept-2-enoyl-ACP + Water | cytosol | 4.2.1.59 | 500639.8.peg.348 | -
EAR6M7x: 6-methyl-trans-hept-2-enoyl-ACPNAD+ oxidoreductase (A-specific) | 6-methyl-trans-hept-2-enoyl-ACP + proton + Nicotinamide adenine dinucleotide - reduced => 6-methyl-heptanoyl-ACP + Nicotinamide adenine dinucleotide | cytosol | 1.3.1.9 | 500639.8.peg.1515 | -
3OAS6M7: 6-methyl-heptanoyl-ACPmalonyl-[acyl-carrier-protein] C-acyltransferase (decarboxylating) | 6-methyl-heptanoyl-ACP + proton + Malonyl-[acyl-carrier protein] => 8-methyl-3-oxo-nonanoyl-ACP + acyl carrier protein + Carbon dioxide | cytosol | 2.3.1.41 | 500639.8.peg.913 and 500639.8.peg.917 | -
3OAR8M9: 8-methyl-3-oxo-nonanoyl-ACPNADP+ oxidoreductase | 8-methyl-3-oxo-nonanoyl-ACP + proton + Nicotinamide adenine dinucleotide phosphate - reduced <=> 8-methyl-3-hydroxy-nonanoyl-ACP + Nicotinamide adenine dinucleotide phosphate | cytosol | 1.1.1.100 | 500639.8.peg.3222 or 500639.8.peg.9 or 500639.8.peg.915 | -
3HAD8M9: 8-methyl-3-hydroxy-nonanoyl-ACP hydro-lyase | 8-methyl-3-hydroxy-nonanoyl-ACP => 8-methyl-trans-non-2-enoyl-ACP + Water | cytosol | 4.2.1.59 | 500639.8.peg.348 | -
EAR8M9x: 8-methyl-trans-non-2-enoyl-ACPNAD+ oxidoreductase (A-specific) | 8-methyl-trans-non-2-enoyl-ACP + proton + Nicotinamide adenine dinucleotide - reduced => 8-methyl-nonanoyl-ACP + Nicotinamide adenine dinucleotide | cytosol | 1.3.1.9 | 500639.8.peg.1515 | -
3OAS8M9: 8-methyl-nonanoyl-ACPmalonyl-[acyl-carrier-protein] C-acyltransferase (decarboxylating) | 8-methyl-nonanoyl-ACP + proton + Malonyl-[acyl-carrier protein] => 10-methyl-3-oxo-undecanoyl-ACP + acyl carrier protein + Carbon dioxide | cytosol | 2.3.1.41 | 500639.8.peg.913 and 500639.8.peg.917 | -
3OAR10M11: 10-methyl-3-oxo-undecanoyl-ACPNADP+ oxidoreductase | 10-methyl-3-oxo-undecanoyl-ACP + proton + Nicotinamide adenine dinucleotide phosphate - reduced <=> 10-methyl-3-hydroxy-undecanoyl-ACP + Nicotinamide adenine dinucleotide phosphate | cytosol | 1.1.1.100 | 500639.8.peg.3222 or 500639.8.peg.9 or 500639.8.peg.915 | -
3HAD10M11: 10-methyl-3-hydroxy-undecanoyl-ACP hydro-lyase | 10-methyl-3-hydroxy-undecanoyl-ACP => 10-methyl-trans-undec-2-enoyl-ACP + Water | cytosol | 4.2.1.59 | 500639.8.peg.348 | -
EAR10M11x: 10-methyl-trans-undec-2-enoyl-ACPNAD+ oxidoreductase (A-specific) | 10-methyl-trans-undec-2-enoyl-ACP + proton + Nicotinamide adenine dinucleotide - reduced => 10-methyl-undecanoyl-ACP + Nicotinamide adenine dinucleotide | cytosol | 1.3.1.9 | 500639.8.peg.1515 | -
3OAS10M11: 10-methyl-undecanoyl-ACPmalonyl-[acyl-carrier-protein] C-acyltransferase (decarboxylating) | 10-methyl-undecanoyl-ACP + proton + Malonyl-[acyl-carrier protein] => 12-methyl-3-oxo-tridecanoyl-ACP + acyl carrier protein + Carbon dioxide | cytosol | 2.3.1.41 | 500639.8.peg.913 and 500639.8.peg.917 | -
3OAR12M13: 12-methyl-3-oxo-tridecanoyl-ACPNADP+ oxidoreductase | 12-methyl-3-oxo-tridecanoyl-ACP + proton + Nicotinamide adenine dinucleotide phosphate - reduced <=> 12-methyl-3-hydroxy-tridecanoyl-ACP + Nicotinamide adenine dinucleotide phosphate | cytosol | 1.1.1.100 | 500639.8.peg.3222 or 500639.8.peg.9 or 500639.8.peg.915 | -
3HAD12M13: 12-methyl-3-hydroxy-tridecanoyl-ACP hydro-lyase | 12-methyl-3-hydroxy-tridecanoyl-ACP => 12-methyl-trans-tridec-2-enoyl-ACP + Water | cytosol | 4.2.1.59 | 500639.8.peg.348 | -
EAR12M13x: 12-methyl-trans-tridec-2-enoyl-ACPNAD+ oxidoreductase (A-specific) | 12-methyl-trans-tridec-2-enoyl-ACP + proton + Nicotinamide adenine dinucleotide - reduced => 12-methyl-tridecanoyl-ACP + Nicotinamide adenine dinucleotide | cytosol | 1.3.1.9 | 500639.8.peg.1515 | -
3OAS12M13: 12-methyl-tridecanoyl-ACPmalonyl-[acyl-carrier-protein] C-acyltransferase (decarboxylating) | 12-methyl-tridecanoyl-ACP + proton + Malonyl-[acyl-carrier protein] => 14-methyl-3-oxo-pentadecanoyl-ACP + acyl carrier protein + Carbon dioxide | cytosol | 2.3.1.41 | 500639.8.peg.913 and 500639.8.peg.917 | -
3OAR14M15: 14-methyl-3-oxo-pentadecanoyl-ACPNADP+ oxidoreductase | 14-methyl-3-oxo-pentadecanoyl-ACP + proton + Nicotinamide adenine dinucleotide phosphate - reduced <=> 14-methyl-3-hydroxy-pentadecanoyl-ACP + Nicotinamide adenine dinucleotide phosphate | cytosol | 1.1.1.100 | 500639.8.peg.3222 or 500639.8.peg.9 or 500639.8.peg.915 | -
3HAD14M15: 14-methyl-3-hydroxy-pentadecanoyl-ACP hydro-lyase | 14-methyl-3-hydroxy-pentadecanoyl-ACP => 14-methyl-trans-pentadec-2-enoyl-ACP + Water | cytosol | 4.2.1.59 | 500639.8.peg.348 | -
EAR14M15x: 14-methyl-trans-pentadec-2-enoyl-ACPNAD+ oxidoreductase (A-specific) | 14-methyl-trans-pentadec-2-enoyl-ACP + proton + Nicotinamide adenine dinucleotide - reduced => 14-methyl-pentadecanoyl-ACP + Nicotinamide adenine dinucleotide | cytosol | 1.3.1.9 | 500639.8.peg.1515 | -
3OAS3M4: 3-methylbutanoyl-ACPmalonyl-[acyl-carrier-protein] C-acyltransferase (decarboxylating) | 3-methylbutanoyl-ACP,isovaleryl-ACP + proton + Malonyl-[acyl-carrier protein] => 5-methyl-3-oxo-hexanoyl-ACP + acyl carrier protein + Carbon dioxide | cytosol | 2.3.1.41 | 500639.8.peg.913 and 500639.8.peg.917 | -
3OAR5M6: 5-methyl-3-oxo-hexanoyl-ACPNADP+ oxidoreductase | 5-methyl-3-oxo-hexanoyl-ACP + proton + Nicotinamide adenine dinucleotide phosphate - reduced <=> 5-methyl-3-hydroxy-hexanoyl-ACP + Nicotinamide adenine dinucleotide phosphate | cytosol | 1.1.1.100 | 500639.8.peg.3222 or 500639.8.peg.9 or 500639.8.peg.915 | -
3HAD5M6: 5-methyl-3-hydroxy-hexanoyl-ACP hydro-lyase | 5-methyl-3-hydroxy-hexanoyl-ACP => 5-methyl-trans-hex-2-enoyl-ACP + Water | cytosol | 4.2.1.59 | 500639.8.peg.348 | -
EAR5M6x: 5-methyl-trans-hex-2-enoyl-ACPNAD+ oxidoreductase (A-specific) | 5-methyl-trans-hex-2-enoyl-ACP + proton + Nicotinamide adenine dinucleotide - reduced => 5-methyl-hexanoyl-ACP + Nicotinamide adenine dinucleotide | cytosol | 1.3.1.9 | 500639.8.peg.1515 | -
3OAS5M6: 5-methyl-hexanoyl-ACPmalonyl-[acyl-carrier-protein] C-acyltransferase (decarboxylating) | 5-methyl-hexanoyl-ACP + proton + Malonyl-[acyl-carrier protein] => 7-methyl-3-oxo-octanoyl-ACP + acyl carrier protein + Carbon dioxide | cytosol | 2.3.1.41 | 500639.8.peg.913 and 500639.8.peg.917 | -
3OAR7M8: 7-methyl-3-oxo-octanoyl-ACPNADP+ oxidoreductase | 7-methyl-3-oxo-octanoyl-ACP + proton + Nicotinamide adenine dinucleotide phosphate - reduced <=> 7-methyl-3-hydroxy-octanoyl-ACP + Nicotinamide adenine dinucleotide phosphate | cytosol | 1.1.1.100 | 500639.8.peg.3222 or 500639.8.peg.9 or 500639.8.peg.915 | -
3HAD7M8: 7-methyl-3-hydroxy-octanoyl-ACP hydro-lyase | 7-methyl-3-hydroxy-octanoyl-ACP => 7-methyl-trans-oct-2-enoyl-ACP + Water | cytosol | 4.2.1.59 | 500639.8.peg.348 | -
EAR7M8x: 7-methyl-trans-oct-2-enoyl-ACPNAD+ oxidoreductase (A-specific) | 7-methyl-trans-oct-2-enoyl-ACP + proton + Nicotinamide adenine dinucleotide - reduced => 7-methyl-octanoyl-ACP + Nicotinamide adenine dinucleotide | cytosol | 1.3.1.9 | 500639.8.peg.1515 | -
3OAS7M8: 7-methyl-octanoyl-ACPmalonyl-[acyl-carrier-protein] C-acyltransferase (decarboxylating) | 7-methyl-octanoyl-ACP + proton + Malonyl-[acyl-carrier protein] => 9-methyl-3-oxo-decanoyl-ACP + acyl carrier protein + Carbon dioxide | cytosol | 2.3.1.41 | 500639.8.peg.913 and 500639.8.peg.917 | -
3OAR9M10: 9-methyl-3-oxo-decanoyl-ACPNADP+ oxidoreductase | 9-methyl-3-oxo-decanoyl-ACP + proton + Nicotinamide adenine dinucleotide phosphate - reduced <=> 9-methyl-3-hydroxy-decanoyl-ACP + Nicotinamide adenine dinucleotide phosphate | cytosol | 1.1.1.100 | 500639.8.peg.3222 or 500639.8.peg.9 or 500639.8.peg.915 | -
3HAD9M10: 9-methyl-3-hydroxy-decanoyl-ACP hydro-lyase | 9-methyl-3-hydroxy-decanoyl-ACP => 9-methyl-trans-dec-2-enoyl-ACP + Water | cytosol | 4.2.1.59 | 500639.8.peg.348 | -
EAR9M10x: 9-methyl-trans-dec-2-enoyl-ACPNAD+ oxidoreductase (A-specific) | 9-methyl-trans-dec-2-enoyl-ACP + proton + Nicotinamide adenine dinucleotide - reduced => 9-methyl-decanoyl-ACP + Nicotinamide adenine dinucleotide | cytosol | 1.3.1.9 | 500639.8.peg.1515 | -
3OAS9M10: 9-methyl-decanoyl-ACPmalonyl-[acyl-carrier-protein] C-acyltransferase (decarboxylating) | 9-methyl-decanoyl-ACP + proton + Malonyl-[acyl-carrier protein] => 11-methyl-3-oxo-dodecanoyl-ACP + acyl carrier protein + Carbon dioxide | cytosol | 2.3.1.41 | 500639.8.peg.913 and 500639.8.peg.917 | -
3OAR11M12: 11-methyl-3-oxo-dodecanoyl-ACPNADP+ oxidoreductase | 11-methyl-3-oxo-dodecanoyl-ACP + proton + Nicotinamide adenine dinucleotide phosphate - reduced <=> 11-methyl-3-hydroxy-dodecanoyl-ACP + Nicotinamide adenine dinucleotide phosphate | cytosol | 1.1.1.100 | 500639.8.peg.3222 or 500639.8.peg.9 or 500639.8.peg.915 | -
3HAD11M12: 11-methyl-3-hydroxy-dodecanoyl-ACP hydro-lyase | 11-methyl-3-hydroxy-dodecanoyl-ACP => 11-methyl-trans-dodec-2-enoyl-ACP + Water | cytosol | 4.2.1.59 | 500639.8.peg.348 | -
EAR11M12x: 11-methyl-trans-dodec-2-enoyl-ACPNAD+ oxidoreductase (A-specific) | 11-methyl-trans-dodec-2-enoyl-ACP + proton + Nicotinamide adenine dinucleotide - reduced => 11-methyl-dodecanoyl-ACP + Nicotinamide adenine dinucleotide | cytosol | 1.3.1.9 | 500639.8.peg.1515 | -
3OAS11M12: 11-methyl-dodecanoyl-ACPmalonyl-[acyl-carrier-protein] C-acyltransferase (decarboxylating) | 11-methyl-dodecanoyl-ACP + proton + Malonyl-[acyl-carrier protein] => 13-methyl-3-oxo-tetra-decanoyl-ACP + acyl carrier protein + Carbon dioxide | cytosol | 2.3.1.41 | 500639.8.peg.913 and 500639.8.peg.917 | -
3OAR13M14: 13-methyl-3-oxo-tetra-decanoyl-ACPNADP+ oxidoreductase | 13-methyl-3-oxo-tetra-decanoyl-ACP + proton + Nicotinamide adenine dinucleotide phosphate - reduced <=> 13-methyl-3-hydroxy-tetra-decanoyl-ACP + Nicotinamide adenine dinucleotide phosphate | cytosol | 1.1.1.100 | 500639.8.peg.3222 or 500639.8.peg.9 or 500639.8.peg.915 | -
3HAD13M14: 13-methyl-3-hydroxy-tetra-decanoyl-ACP hydro-lyase | 13-methyl-3-hydroxy-tetra-decanoyl-ACP => 13-methyl-trans-tetra-dec-2-enoyl-ACP + Water | cytosol | 4.2.1.59 | 500639.8.peg.348 | -
EAR13M14x: 13-methyl-trans-tetra-dec-2-enoyl-ACPNAD+ oxidoreductase (A-specific) | 13-methyl-trans-tetra-dec-2-enoyl-ACP + proton + Nicotinamide adenine dinucleotide - reduced => 13-methyl-tetra-decanoyl-ACP + Nicotinamide adenine dinucleotide | cytosol | 1.3.1.9 | 500639.8.peg.1515 | -
3OAS13M14: 13-methyl-tetra-decanoyl-ACPmalonyl-[acyl-carrier-protein] C-acyltransferase (decarboxylating) | 13-methyl-tetra-decanoyl-ACP + proton + Malonyl-[acyl-carrier protein] => 15-methyl-3-oxo-hexa-decanoyl-ACP + acyl carrier protein + Carbon dioxide | cytosol | 2.3.1.41 | 500639.8.peg.913 and 500639.8.peg.917 | -
3OAR15M16: 15-methyl-3-oxo-hexa-decanoyl-ACPNADP+ oxidoreductase | 15-methyl-3-oxo-hexa-decanoyl-ACP + proton + Nicotinamide adenine dinucleotide phosphate - reduced <=> 15-methyl-3-hydroxy-hexa-decanoyl-ACP + Nicotinamide adenine dinucleotide phosphate | cytosol | 1.1.1.100 | 500639.8.peg.3222 or 500639.8.peg.9 or 500639.8.peg.915 | -
3HAD15M16: 15-methyl-3-hydroxy-hexa-decanoyl-ACP hydro-lyase | 15-methyl-3-hydroxy-hexa-decanoyl-ACP => 15-methyl-trans-hexa-dec-2-enoyl-ACP + Water | cytosol | 4.2.1.59 | 500639.8.peg.348 | -
EAR15M16x: 15-methyl-trans-hexa-dec-2-enoyl-ACPNAD+ oxidoreductase (A-specific) | 15-methyl-trans-hexa-dec-2-enoyl-ACP + proton + Nicotinamide adenine dinucleotide - reduced => 15-methyl-hexa-decanoyl-ACP + Nicotinamide adenine dinucleotide | cytosol | 1.3.1.9 | 500639.8.peg.1515 | -
3OAS4M3O6: 4-methyl-3-oxo-hexanoyl-ACPmalonyl-[acyl-carrier-protein] C-acyltransferase (decarboxylating) | 2-methylbutanoyl-ACP,2-methylbutyryl-ACP + proton + Malonyl-[acyl-carrier protein] => 4-methyl-3-oxo-hexanoyl-ACP + acyl carrier protein + Carbon dioxide | cytosol | 2.3.1.41 | 500639.8.peg.913 and 500639.8.peg.917 | -
3OAR4M6: 4-methyl-3-oxo-hexanoyl-ACPNADP+ oxidoreductase | 4-methyl-3-oxo-hexanoyl-ACP + proton + Nicotinamide adenine dinucleotide phosphate - reduced <=> 4-methyl-3-hydroxy-hexanoyl-ACP + Nicotinamide adenine dinucleotide phosphate | cytosol | 1.1.1.100 | 500639.8.peg.3222 or 500639.8.peg.9 or 500639.8.peg.915 | -
3HAD4M6: 4-methyl-3-hydroxy-hexanoyl-ACP hydro-lyase | 4-methyl-3-hydroxy-hexanoyl-ACP => 4-methyl-trans-hex-2-enoyl-ACP + Water | cytosol | 4.2.1.59 | 500639.8.peg.348 | -
EAR4M6x: 4-methyl-trans-hex-2-enoyl-ACPNAD+ oxidoreductase (A-specific) | 4-methyl-trans-hex-2-enoyl-ACP + proton + Nicotinamide adenine dinucleotide - reduced => 4-methyl-hexanoyl-ACP + Nicotinamide adenine dinucleotide | cytosol | 1.3.1.9 | 500639.8.peg.1515 | -
3OAS4M6: 4-methyl-hexanoyl-ACPmalonyl-[acyl-carrier-protein] C-acyltransferase (decarboxylating) | 4-methyl-hexanoyl-ACP + proton + Malonyl-[acyl-carrier protein] => 6-methyl-3-oxo-octanoyl-ACP + acyl carrier protein + Carbon dioxide | cytosol | 2.3.1.41 | 500639.8.peg.913 and 500639.8.peg.917 | -
3OAR6M8: 6-methyl-3-oxo-octanoyl-ACPNADP+ oxidoreductase | 6-methyl-3-oxo-octanoyl-ACP + proton + Nicotinamide adenine dinucleotide phosphate - reduced <=> 6-methyl-3-hydroxy-octanoyl-ACP + Nicotinamide adenine dinucleotide phosphate | cytosol | 1.1.1.100 | 500639.8.peg.3222 or 500639.8.peg.9 or 500639.8.peg.915 | -
3HAD6M8: 6-methyl-3-hydroxy-octanoyl-ACP hydro-lyase | 6-methyl-3-hydroxy-octanoyl-ACP => 6-methyl-trans-oct-2-enoyl-ACP + Water | cytosol | 4.2.1.59 | 500639.8.peg.348 | -
EAR6M8x: 6-methyl-trans-oct-2-enoyl-ACPNAD+ oxidoreductase (A-specific) | 6-methyl-trans-oct-2-enoyl-ACP + proton + Nicotinamide adenine dinucleotide - reduced => 6-methyl-octanoyl-ACP + Nicotinamide adenine dinucleotide | cytosol | 1.3.1.9 | 500639.8.peg.1515 | -
3OAS6M8: 6-methyl-octanoyl-ACPmalonyl-[acyl-carrier-protein] C-acyltransferase (decarboxylating) | 6-methyl-octanoyl-ACP + proton + Malonyl-[acyl-carrier protein] => 8-methyl-3-oxo-decanoyl-ACP + acyl carrier protein + Carbon dioxide | cytosol | 2.3.1.41 | 500639.8.peg.913 and 500639.8.peg.917 | -
3OAR8M10: 8-methyl-3-oxo-decanoyl-ACPNADP+ oxidoreductase | 8-methyl-3-oxo-decanoyl-ACP + proton + Nicotinamide adenine dinucleotide phosphate - reduced <=> 8-methyl-3-hydroxy-decanoyl-ACP + Nicotinamide adenine dinucleotide phosphate | cytosol | 1.1.1.100 | 500639.8.peg.3222 or 500639.8.peg.9 or 500639.8.peg.915 | -
3HAD8M10: 8-methyl-3-hydroxy-decanoyl-ACP hydro-lyase | 8-methyl-3-hydroxy-decanoyl-ACP => 8-methyl-trans-dec-2-enoyl-ACP + Water | cytosol | 4.2.1.59 | 500639.8.peg.348 | -
EAR8M10x: 8-methyl-trans-dec-2-enoyl-ACPNAD+ oxidoreductase (A-specific) | 8-methyl-trans-dec-2-enoyl-ACP + proton + Nicotinamide adenine dinucleotide - reduced => 8-methyl-decanoyl-ACP + Nicotinamide adenine dinucleotide | cytosol | 1.3.1.9 | 500639.8.peg.1515 | -
3OAS8M10: 8-methyl-decanoyl-ACPmalonyl-[acyl-carrier-protein] C-acyltransferase (decarboxylating) | 8-methyl-decanoyl-ACP + proton + Malonyl-[acyl-carrier protein] => 10-methyl-3-oxo-dodecanoyl-ACP + acyl carrier protein + Carbon dioxide | cytosol | 2.3.1.41 | 500639.8.peg.913 and 500639.8.peg.917 | -
3OAR10M12: 10-methyl-3-oxo-dodecanoyl-ACPNADP+ oxidoreductase | 10-methyl-3-oxo-dodecanoyl-ACP + proton + Nicotinamide adenine dinucleotide phosphate - reduced <=> 10-methyl-3-hydroxy-dodecanoyl-ACP + Nicotinamide adenine dinucleotide phosphate | cytosol | 1.1.1.100 | 500639.8.peg.3222 or 500639.8.peg.9 or 500639.8.peg.915 | -
3HAD10M12: 10-methyl-3-hydroxy-dodecanoyl-ACP hydro-lyase | 10-methyl-3-hydroxy-dodecanoyl-ACP => 10-methyl-trans-dodec-2-enoyl-ACP + Water | cytosol | 4.2.1.59 | 500639.8.peg.348 | -
EAR10M12x: 10-methyl-trans-dodec-2-enoyl-ACPNAD+ oxidoreductase (A-specific) | 10-methyl-trans-dodec-2-enoyl-ACP + proton + Nicotinamide adenine dinucleotide - reduced => 10-methyl-dodecanoyl-ACP + Nicotinamide adenine dinucleotide | cytosol | 1.3.1.9 | 500639.8.peg.1515 | -
3OAS10M12: 10-methyl-dodecanoyl-ACPmalonyl-[acyl-carrier-protein] C-acyltransferase (decarboxylating) | 10-methyl-dodecanoyl-ACP + proton + Malonyl-[acyl-carrier protein] => 12-methyl-3-oxo-tetra-decanoyl-ACP + acyl carrier protein + Carbon dioxide | cytosol | 2.3.1.41 | 500639.8.peg.913 and 500639.8.peg.917 | -
3OAR12M14: 12-methyl-3-oxo-tetra-decanoyl-ACPNADP+ oxidoreductase | 12-methyl-3-oxo-tetra-decanoyl-ACP + proton + Nicotinamide adenine dinucleotide phosphate - reduced <=> 12-methyl-3-hydroxy-tetra-decanoyl-ACP + Nicotinamide adenine dinucleotide phosphate | cytosol | 1.1.1.100 | 500639.8.peg.3222 or 500639.8.peg.9 or 500639.8.peg.915 | -
3HAD12M14: 12-methyl-3-hydroxy-tetra-decanoyl-ACP hydro-lyase | 12-methyl-3-hydroxy-tetra-decanoyl-ACP => 12-methyl-trans-tetra-dec-2-enoyl-ACP + Water | cytosol | 4.2.1.59 | 500639.8.peg.348 | -
EAR12M14x: 12-methyl-trans-tetra-dec-2-enoyl-ACPNAD+ oxidoreductase (A-specific) | 12-methyl-trans-tetra-dec-2-enoyl-ACP + proton + Nicotinamide adenine dinucleotide - reduced => 12-methyl-tetra-decanoyl-ACP + Nicotinamide adenine dinucleotide | cytosol | 1.3.1.9 | 500639.8.peg.1515 | -
3OAS12M14: 12-methyl-tetra-decanoyl-ACPmalonyl-[acyl-carrier-protein] C-acyltransferase (decarboxylating) | 12-methyl-tetra-decanoyl-ACP + proton + Malonyl-[acyl-carrier protein] => 14-methyl-3-oxo-hexa-decanoyl-ACP + acyl carrier protein + Carbon dioxide | cytosol | 2.3.1.41 | 500639.8.peg.913 and 500639.8.peg.917 | -
3OAR14M16: 14-methyl-3-oxo-hexa-decanoyl-ACPNADP+ oxidoreductase | 14-methyl-3-oxo-hexa-decanoyl-ACP + proton + Nicotinamide adenine dinucleotide phosphate - reduced <=> 14-methyl-3-hydroxy-hexa-decanoyl-ACP + Nicotinamide adenine dinucleotide phosphate | cytosol | 1.1.1.100 | 500639.8.peg.3222 or 500639.8.peg.9 or 500639.8.peg.915 | -
3HAD14M16: 14-methyl-3-hydroxy-hexa-decanoyl-ACP hydro-lyase | 14-methyl-3-hydroxy-hexa-decanoyl-ACP => 14-methyl-trans-hexa-dec-2-enoyl-ACP + Water | cytosol | 4.2.1.59 | 500639.8.peg.348 | -
EAR14M16x: 14-methyl-trans-hexa-dec-2-enoyl-ACPNAD+ oxidoreductase (A-specific) | 14-methyl-trans-hexa-dec-2-enoyl-ACP + proton + Nicotinamide adenine dinucleotide - reduced => 14-methyl-hexa-decanoyl-ACP + Nicotinamide adenine dinucleotide | cytosol | 1.3.1.9 | 500639.8.peg.1515 | -
ECOAH12: 3-hydroxyacyl-CoA dehydratase (3-hydroxyisobutyryl-CoA) | 2-Methylprop-2-enoyl-CoA + Water => (S)-3-Hydroxyisobutyryl-CoA | cytosol | 4.2.1.17 | 500639.8.peg.162 or 500639.8.peg.4208 | -
ECOAH9: 2-Methylprop-2-enoyl-CoA (2-Methylbut-2-enoyl-CoA) | 2-methylcrotonoyl-CoA(4-) + Water <=> (2S,3S)-3-hydroxy-2-methylbutanoyl-CoA(4-) | cytosol | 4.2.1.17 | 500639.8.peg.162 or 500639.8.peg.4208 | -
HACD9: 3-hydroxyacyl-CoA dehydrogenase (2-Methylacetoacetyl-CoA) | (2S,3S)-3-hydroxy-2-methylbutanoyl-CoA(4-) + Nicotinamide adenine dinucleotide <=> 2-methylacetoacetyl-CoA(4-) + proton + Nicotinamide adenine dinucleotide - reduced | cytosol | 1.1.1.35 | 500639.8.peg.162 or 500639.8.peg.4208 | -
FACOAL140: fatty-acid--CoA ligase (tetradecanoate) | ATP + Coenzyme A + tetradecanoate (n-C14:0) <=> AMP + Diphosphate + Tetradecanoyl-CoA (n-C14:0CoA) | cytosol | - | 500639.8.peg.1683 | -
FACOAL160i: C160 Fatty Acid Activation | ATP + Coenzyme A + Hexadecanoate (n-C16:0) => AMP + Palmitoyl-CoA (n-C16:0CoA) + Diphosphate | cytosol | 6.2.1.3 | 500639.8.peg.1683 | -
FACOAL161: Fatty-Acid- Coenzyme A Ligase (Hexadecenoate) | ATP + Coenzyme A + Hexadecenoate (n-C16:1) <=> AMP + Hexadecenoyl-CoA (n-C16:1CoA) + Diphosphate | cytosol | - | 500639.8.peg.1683 | -
FACOAL180i: C180 Fatty Acid Activation | ATP + Coenzyme A + octadecanoate (n-C18:0) => AMP + Diphosphate + Stearoyl-CoA (n-C18:0CoA) | cytosol | 6.2.1.3 | 500639.8.peg.1683 | -
FACOAL181i: C181 Fatty Acid Activation | ATP + Coenzyme A + octadecenoate (n-C18:1) => AMP + Octadecenoyl-CoA (n-C18:1CoA) + Diphosphate | cytosol | 6.2.1.3 | 500639.8.peg.1683 | -
FACOALAI15: fatty-acid--CoA ligase (ANTEISO15) | ATP + Coenzyme A + Fatty acid (Anteiso-C15:0) <=> fa4coa,Anteiso-C15:0 CoA Anteisopentadecanoyl-CoA + AMP + Diphosphate | cytosol | 6.2.1.3 | 500639.8.peg.1683 | -
FACOALAI17: fatty-acid--CoA ligase (ANTEISO17) | ATP + Coenzyme A + Fatty acid (Anteiso-C17:0) <=> fa12coa,Anteiso-C17:0 CoA Anteisoheptadecanoyl-CoA + AMP + Diphosphate | cytosol | 6.2.1.3 | 500639.8.peg.1683 | -
FACOALI14: fatty-acid--CoA ligase (ISO14) | ATP + Coenzyme A + Fatty acid (Iso-C14:0) <=> AMP + fa1coa,Iso-C14:0 CoA Isotetradecanoyl-CoA + Diphosphate | cytosol | 6.2.1.3 | 500639.8.peg.1683 | -
FACOALI15: fatty-acid--CoA ligase (ISO15) | ATP + Coenzyme A + Fatty acid (Iso-C15:0) <=> AMP + fa3coa,Iso-C15:0 CoA Isopentadecanoyl-CoA + Diphosphate | cytosol | 6.2.1.3 | 500639.8.peg.1683 | -
FACOALI16: fatty-acid--CoA ligase (ISO16) | ATP + Coenzyme A + Fatty acid (iso-C16:0) <=> AMP + fa6coa,Iso-C16:0 CoA Isohexadecanoyl-CoA + Diphosphate | cytosol | 6.2.1.3 | 500639.8.peg.1683 | -
FACOALI17: fatty-acid--CoA ligase (ISO17) | ATP + Coenzyme A + Fatty acid (Iso-C17:0) <=> AMP + fa11coa, Iso-C17:0 CoA Isoheptadecanoyl-CoA + Diphosphate | cytosol | 6.2.1.3 | 500639.8.peg.1683 | -
HACD1: 3-hydroxyacyl-CoA dehydrogenase (acetoacetyl-CoA) | Acetoacetyl-CoA + proton + Nicotinamide adenine dinucleotide - reduced <=> (S)-3-hydroxybutanoyl-CoA(4-) + Nicotinamide adenine dinucleotide | cytosol | 1.1.1.35 | 500639.8.peg.162 or 500639.8.peg.4208 | -
ECOAH1: 3-hydroxyacyl-CoA dehydratase (3-hydroxybutanoyl-CoA) | (S)-3-hydroxybutanoyl-CoA(4-) <=> crotonoyl-CoA(4-) + Water | cytosol | 4.2.1.17 | 500639.8.peg.162 or 500639.8.peg.4208 | -
HACD2: 3-hydroxyacyl-CoA dehydrogenase (3-oxohexanoyl-CoA) | 3-Oxohexanoyl-CoA + proton + Nicotinamide adenine dinucleotide - reduced <=> (S)-3-Hydroxyhexanoyl-CoA + Nicotinamide adenine dinucleotide | cytosol | 1.1.1.35 | 500639.8.peg.162 or 500639.8.peg.4208 | -
ECOAH2: 3-hydroxyacyl-CoA dehydratase (3-hydroxyhexanoyl-CoA) | (S)-3-Hydroxyhexanoyl-CoA <=> Water + trans-Hex-2-enoyl-CoA | cytosol | 4.2.1.17 | 500639.8.peg.162 or 500639.8.peg.4208 | -
HACD3: 3-hydroxyacyl-CoA dehydrogenase (3-oxooctanoyl-CoA) | 3-Oxooctanoyl-CoA + proton + Nicotinamide adenine dinucleotide - reduced <=> (S)-3-Hydroxyoctanoyl-CoA + Nicotinamide adenine dinucleotide | cytosol | 1.1.1.35 | 500639.8.peg.162 or 500639.8.peg.4208 | -
ECOAH3: 3-hydroxyacyl-CoA dehydratase (3-hydroxyoctanoyl-CoA) | (S)-3-Hydroxyoctanoyl-CoA <=> Water + trans-Oct-2-enoyl-CoA | cytosol | 4.2.1.17 | 500639.8.peg.162 or 500639.8.peg.4208 | -
HACD4: 3-hydroxyacyl-CoA dehydrogenase (3-oxodecanoyl-CoA) | 3-Oxodecanoyl-CoA + proton + Nicotinamide adenine dinucleotide - reduced <=> (S)-3-Hydroxydecanoyl-CoA + Nicotinamide adenine dinucleotide | cytosol | 1.1.1.35 | 500639.8.peg.162 or 500639.8.peg.4208 | -
ECOAH4: 3-hydroxyacyl-CoA dehydratase (3-hydroxydecanoyl-CoA) | (S)-3-Hydroxydecanoyl-CoA <=> trans-Dec-2-enoyl-CoA + Water | cytosol | 4.2.1.17 | 500639.8.peg.162 or 500639.8.peg.4208 | -
HACD5: 3-hydroxyacyl-CoA dehydrogenase (3-oxododecanoyl-CoA) | 3-Oxododecanoyl-CoA + proton + Nicotinamide adenine dinucleotide - reduced <=> (S)-3-Hydroxydodecanoyl-CoA + Nicotinamide adenine dinucleotide | cytosol | 1.1.1.35 | 500639.8.peg.162 or 500639.8.peg.4208 | -
ECOAH5: 3-hydroxyacyl-CoA dehydratase (3-hydroxydodecanoyl-CoA) | (S)-3-Hydroxydodecanoyl-CoA <=> trans-Dodec-2-enoyl-CoA + Water | cytosol | 4.2.1.17 | 500639.8.peg.162 or 500639.8.peg.4208 | -
HACD6: 3-hydroxyacyl-CoA dehydrogenase (3-oxotetradecanoyl-CoA) | 3-Oxotetradecanoyl-CoA + proton + Nicotinamide adenine dinucleotide - reduced <=> (S)-3-Hydroxytetradecanoyl-CoA + Nicotinamide adenine dinucleotide | cytosol | 1.1.1.35 | 500639.8.peg.162 or 500639.8.peg.4208 | -
ECOAH6: 3-hydroxyacyl-CoA dehydratase (3-hydroxytetradecanoyl-CoA) | (S)-3-Hydroxytetradecanoyl-CoA <=> Water + trans-Tetradec-2-enoyl-CoA | cytosol | 4.2.1.17 | 500639.8.peg.162 or 500639.8.peg.4208 | -
HACD7: 3-hydroxyacyl-CoA dehydrogenase (3-oxohexadecanoyl-CoA) | 3-oxopalmitoyl-CoA(4-) + proton + Nicotinamide adenine dinucleotide - reduced <=> (S)-3-Hydroxyhexadecanoyl-CoA + Nicotinamide adenine dinucleotide | cytosol | 1.1.1.35 | 500639.8.peg.162 or 500639.8.peg.4208 | -
ECOAH7: 3-hydroxyacyl-CoA dehydratase (3-hydroxyhexadecanoyl-CoA) | (S)-3-Hydroxyhexadecanoyl-CoA <=> Water + trans-Hexadec-2-enoyl-CoA | cytosol | 4.2.1.17 | 500639.8.peg.162 or 500639.8.peg.4208 | -
HADPCOADH3: 3-hydroxyadipyl-CoA dehydrogenase (NADH) | (3S)-3-Hydroxyadipyl-CoA + Nicotinamide adenine dinucleotide => proton + Nicotinamide adenine dinucleotide - reduced + 3-Oxoadipyl-CoA | cytosol | 1.1.1.35 | 500639.8.peg.162 or 500639.8.peg.4208 | -
KAS14: beta-ketoacyl-ACP synthase | Acetyl-ACP + proton + Malonyl-[acyl-carrier protein] => acyl carrier protein + Acetoacetyl-ACP + Carbon dioxide | cytosol | 2.3.1.41 | 500639.8.peg.152 or (500639.8.peg.913 and 500639.8.peg.917) | -
3OAR40: 3-oxoacyl-[acyl-carrier-protein] reductase (n-C4:0) | Acetoacetyl-ACP + proton + Nicotinamide adenine dinucleotide phosphate - reduced <=> (3R)-3-Hydroxyacyl-[acyl-carrier protein] + Nicotinamide adenine dinucleotide phosphate | cytosol | 1.1.1.100 | 500639.8.peg.3222 or 500639.8.peg.9 or 500639.8.peg.915 | -
3HAD40: 3-hydroxyacyl-[acyl-carrier-protein] dehydratase (n-C4:0) | (3R)-3-Hydroxyacyl-[acyl-carrier protein] => But-2-enoyl-[acyl-carrier protein] + Water | cytosol | 4.2.1.59 | 500639.8.peg.348 or 500639.8.peg.803 | -
EAR40x: enoyl-[acyl-carrier-protein] reductase (NADH) (n-C4:0) | But-2-enoyl-[acyl-carrier protein] + proton + Nicotinamide adenine dinucleotide - reduced => Butyryl-ACP (n-C4:0ACP) + Nicotinamide adenine dinucleotide | cytosol | 1.3.1.9 | 500639.8.peg.1515 | -
3OAS60: 3-oxoacyl-[acyl-carrier-protein] synthase (n-C6:0) | Butyryl-ACP (n-C4:0ACP) + proton + Malonyl-[acyl-carrier protein] => 3-Oxohexanoyl-[acyl-carrier protein] + acyl carrier protein + Carbon dioxide | cytosol | 2.3.1.41 | 500639.8.peg.152 or (500639.8.peg.913 and 500639.8.peg.917) | -
3OAR60: 3-oxoacyl-[acyl-carrier-protein] reductase (n-C6:0) | 3-Oxohexanoyl-[acyl-carrier protein] + proton + Nicotinamide adenine dinucleotide phosphate - reduced <=> (R)-3-Hydroxyhexanoyl-[acyl-carrier protein] + Nicotinamide adenine dinucleotide phosphate | cytosol | 1.1.1.100 | 500639.8.peg.3222 or 500639.8.peg.9 or 500639.8.peg.915 | -
3HAD60: 3-hydroxyacyl-[acyl-carrier-protein] dehydratase (n-C6:0) | (R)-3-Hydroxyhexanoyl-[acyl-carrier protein] => Water + trans-Hex-2-enoyl-[acyl-carrier protein] | cytosol | 4.2.1.59 | 500639.8.peg.348 or 500639.8.peg.803 | -
EAR60x: enoyl-[acyl-carrier-protein] reductase (NADH) (n-C6:0) | proton + Nicotinamide adenine dinucleotide - reduced + trans-Hex-2-enoyl-[acyl-carrier protein] => Hexanoyl-ACP (n-C6:0ACP) + Nicotinamide adenine dinucleotide | cytosol | 1.3.1.9 | 500639.8.peg.1515 | -
3OAS80: 3-oxoacyl-[acyl-carrier-protein] synthase (n-C8:0) | proton + Hexanoyl-ACP (n-C6:0ACP) + Malonyl-[acyl-carrier protein] => 3-Oxooctanoyl-[acyl-carrier protein] + acyl carrier protein + Carbon dioxide | cytosol | 2.3.1.41 | 500639.8.peg.152 or (500639.8.peg.913 and 500639.8.peg.917) | -
3OAR80: 3-oxoacyl-[acyl-carrier-protein] reductase (n-C8:0) | 3-Oxooctanoyl-[acyl-carrier protein] + proton + Nicotinamide adenine dinucleotide phosphate - reduced <=> (R)-3-Hydroxyoctanoyl-[acyl-carrier protein] + Nicotinamide adenine dinucleotide phosphate | cytosol | 1.1.1.100 | 500639.8.peg.3222 or 500639.8.peg.9 or 500639.8.peg.915 | -
3HAD80: 3-hydroxyacyl-[acyl-carrier-protein] dehydratase (n-C8:0) | (R)-3-Hydroxyoctanoyl-[acyl-carrier protein] => Water + trans-Oct-2-enoyl-[acyl-carrier protein] | cytosol | 4.2.1.59 | 500639.8.peg.348 or 500639.8.peg.803 | -
EAR80x: enoyl-[acyl-carrier-protein] reductase (NADH) (n-C8:0) | proton + Nicotinamide adenine dinucleotide - reduced + trans-Oct-2-enoyl-[acyl-carrier protein] => Nicotinamide adenine dinucleotide + Octanoyl-ACP (n-C8:0ACP) | cytosol | 1.3.1.9 | 500639.8.peg.1515 | -
3OAS100: 3-oxoacyl-[acyl-carrier-protein] synthase (n-C10:0) | proton + Malonyl-[acyl-carrier protein] + Octanoyl-ACP (n-C8:0ACP) => 3-Oxodecanoyl-[acyl-carrier protein] + acyl carrier protein + Carbon dioxide | cytosol | 2.3.1.41 | 500639.8.peg.152 or (500639.8.peg.913 and 500639.8.peg.917) | -
3OAR100: 3-oxoacyl-[acyl-carrier-protein] reductase (n-C10:0) | 3-Oxodecanoyl-[acyl-carrier protein] + proton + Nicotinamide adenine dinucleotide phosphate - reduced <=> (R)-3-Hydroxydecanoyl-[acyl-carrier protein] + Nicotinamide adenine dinucleotide phosphate | cytosol | 1.1.1.100 | 500639.8.peg.3222 or 500639.8.peg.9 or 500639.8.peg.915 | -
3HAD100: 3-hydroxyacyl-[acyl-carrier-protein] dehydratase (n-C10:0) | (R)-3-Hydroxydecanoyl-[acyl-carrier protein] => Water + trans-Dec-2-enoyl-[acyl-carrier protein] | cytosol | 4.2.1.59 | 500639.8.peg.348 or 500639.8.peg.803 | -
EAR100x: enoyl-[acyl-carrier-protein] reductase (NADH) (n-C10:0) | proton + Nicotinamide adenine dinucleotide - reduced + trans-Dec-2-enoyl-[acyl-carrier protein] => Decanoyl-ACP (n-C10:0ACP) + Nicotinamide adenine dinucleotide | cytosol | 1.3.1.9 | 500639.8.peg.1515 | -
3OAS120: 3-oxoacyl-[acyl-carrier-protein] synthase (n-C12:0) | Decanoyl-ACP (n-C10:0ACP) + proton + Malonyl-[acyl-carrier protein] => 3-Oxododecanoyl-[acyl-carrier protein] + acyl carrier protein + Carbon dioxide | cytosol | 2.3.1.41 | 500639.8.peg.152 or (500639.8.peg.913 and 500639.8.peg.917) | -
3OAR120: 3-oxoacyl-[acyl-carrier-protein] reductase (n-C12:0) | 3-Oxododecanoyl-[acyl-carrier protein] + proton + Nicotinamide adenine dinucleotide phosphate - reduced <=> (R)-3-Hydroxydodecanoyl-[acyl-carrier protein] + Nicotinamide adenine dinucleotide phosphate | cytosol | 1.1.1.100 | 500639.8.peg.3222 or 500639.8.peg.9 or 500639.8.peg.915 | -
3HAD120: 3-hydroxyacyl-[acyl-carrier-protein] dehydratase (n-C12:0) | (R)-3-Hydroxydodecanoyl-[acyl-carrier protein] => Water + trans-Dodec-2-enoyl-[acyl-carrier protein] | cytosol | 4.2.1.59 | 500639.8.peg.348 or 500639.8.peg.803 | -
EAR120x: enoyl-[acyl-carrier-protein] reductase (NADH) (n-C12:0) | proton + Nicotinamide adenine dinucleotide - reduced + trans-Dodec-2-enoyl-[acyl-carrier protein] => Dodecanoyl-ACP (n-C12:0ACP) + Nicotinamide adenine dinucleotide | cytosol | 1.3.1.9 | 500639.8.peg.1515 | -
3OAS140: 3-oxoacyl-[acyl-carrier-protein] synthase (n-C14:0) | Dodecanoyl-ACP (n-C12:0ACP) + proton + Malonyl-[acyl-carrier protein] => 3-Oxotetradecanoyl-[acyl-carrier protein] + acyl carrier protein + Carbon dioxide | cytosol | 2.3.1.41 | 500639.8.peg.152 or (500639.8.peg.913 and 500639.8.peg.917) | -
3OAR140: 3-oxoacyl-[acyl-carrier-protein] reductase (n-C14:0) | 3-Oxotetradecanoyl-[acyl-carrier protein] + proton + Nicotinamide adenine dinucleotide phosphate - reduced <=> (R)-3-Hydroxytetradecanoyl-[acyl-carrier protein] + Nicotinamide adenine dinucleotide phosphate | cytosol | 1.1.1.100 | 500639.8.peg.3222 or 500639.8.peg.9 or 500639.8.peg.915 | -
3HAD140: 3-hydroxyacyl-[acyl-carrier-protein] dehydratase (n-C14:0) | (R)-3-Hydroxytetradecanoyl-[acyl-carrier protein] => Water + trans-Tetradec-2-enoyl-[acyl-carrier protein] | cytosol | 4.2.1.59 | 500639.8.peg.348 or 500639.8.peg.803 | -
EAR140x: enoyl-[acyl-carrier-protein] reductase (NADH) (n-C14:0) | proton + Nicotinamide adenine dinucleotide - reduced + trans-Tetradec-2-enoyl-[acyl-carrier protein] => Myristoyl-ACP (n-C14:0ACP) + Nicotinamide adenine dinucleotide | cytosol | 1.3.1.9 | 500639.8.peg.1515 | -
3OAS160: 3-oxoacyl-[acyl-carrier-protein] synthase (n-C16:0) | proton + Malonyl-[acyl-carrier protein] + Myristoyl-ACP (n-C14:0ACP) => 3-Oxohexadecanoyl-[acyl-carrier protein] + acyl carrier protein + Carbon dioxide | cytosol | 2.3.1.41 | 500639.8.peg.152 or (500639.8.peg.913 and 500639.8.peg.917) | -
3OAR160: 3-oxoacyl-[acyl-carrier-protein] reductase (n-C16:0) | 3-Oxohexadecanoyl-[acyl-carrier protein] + proton + Nicotinamide adenine dinucleotide phosphate - reduced <=> R-3-hydroxypalmitoyl-[acyl-carrier protein] + Nicotinamide adenine dinucleotide phosphate | cytosol | 1.1.1.100 | 500639.8.peg.3222 or 500639.8.peg.9 or 500639.8.peg.915 | -
3HAD160: 3-hydroxyacyl-[acyl-carrier-protein] dehydratase (n-C16:0) | R-3-hydroxypalmitoyl-[acyl-carrier protein] => Water + trans-Hexadec-2-enoyl-[acyl-carrier protein] | cytosol | 4.2.1.59 | 500639.8.peg.348 or 500639.8.peg.803 | -
EAR160x: enoyl-[acyl-carrier-protein] reductase (NADH) (n-C16:0) | proton + Nicotinamide adenine dinucleotide - reduced + trans-Hexadec-2-enoyl-[acyl-carrier protein] => Nicotinamide adenine dinucleotide + Palmitoyl-ACP (n-C16:0ACP) | cytosol | 1.3.1.9 | 500639.8.peg.1515 | -
3OAS180: 3-oxoacyl-[acyl-carrier-protein] synthase (n-C18:0) | proton + Malonyl-[acyl-carrier protein] + Palmitoyl-ACP (n-C16:0ACP) => 3-Oxooctadecanoyl-[acyl-carrier protein] + acyl carrier protein + Carbon dioxide | cytosol | 2.3.1.41 | 500639.8.peg.913 and 500639.8.peg.917 | -
3OAR180: 3-oxoacyl-[acyl-carrier-protein] reductase (n-C18:0) | 3-Oxooctadecanoyl-[acyl-carrier protein] + proton + Nicotinamide adenine dinucleotide phosphate - reduced <=> (R)-3-Hydroxyoctadecanoyl-[acyl-carrier protein] + Nicotinamide adenine dinucleotide phosphate | cytosol | 1.1.1.100 | 500639.8.peg.3222 or 500639.8.peg.9 or 500639.8.peg.915 | -
3HAD180: 3-hydroxyacyl-[acyl-carrier-protein] dehydratase (n-C18:0) | (R)-3-Hydroxyoctadecanoyl-[acyl-carrier protein] => Water + trans-octadec-2-enoyl-[acyl-carrier protein] | cytosol | 4.2.1.59 | 500639.8.peg.348 | -
EAR180x: enoyl-[acyl-carrier-protein] reductase (NADH) (n-C18:0) | proton + Nicotinamide adenine dinucleotide - reduced + trans-octadec-2-enoyl-[acyl-carrier protein] => Nicotinamide adenine dinucleotide + Octadecanoyl-ACP (n-C18:0ACP) | cytosol | 1.3.1.9 | 500639.8.peg.1515 | -